Pathway: Purine metabolism - Mycolicibacterium goodii
KEGG pathway mgo00230
Organism: Mycolicibacterium goodii (Prokaryotes > Bacteria > Actinomycetota > Mycolicibacterium)
Genes are placed on KEGG's reference pathway by orthology. The organism may not use every step.
Class: Metabolism > Nucleotide metabolism

De novo purine biosynthesis, PRPP + glutamine => IMP (module M00048, complete in this genome)
Step 1: 5-Phospho-alpha-D-ribose 1-diphosphate + L-Glutamine => 5-Phosphoribosylamine. 5-Phosphoribosylamine + Diphosphate + L-Glutamate <=> L-Glutamine + 5-Phospho-alpha-D-ribose 1-diphosphate + H2O (R01072, EC 2.4.2.14). Catalysed by amidophosphoribosyltransferase: AFA91_11645.
Step 2: 5-Phosphoribosylamine => 5'-Phosphoribosylglycinamide. ATP + 5-Phosphoribosylamine + Glycine <=> ADP + Orthophosphate + 5'-Phosphoribosylglycinamide (R04144, EC 6.3.4.13). Catalysed by phosphoribosylamine---glycine ligase: AFA91_11460.
Step 3: 5'-Phosphoribosylglycinamide => 5'-Phosphoribosyl-N-formylglycinamide. 10-Formyltetrahydrofolate + 5'-Phosphoribosylglycinamide <=> Tetrahydrofolate + 5'-Phosphoribosyl-N-formylglycinamide (R04325, EC 2.1.2.2). Catalysed by phosphoribosylglycinamide formyltransferase 1: AFA91_13075. Alternatively: Formate + ATP + 5'-Phosphoribosylglycinamide <=> ADP + Orthophosphate + 5'-Phosphoribosyl-N-formylglycinamide (R06974, EC 6.3.1.21). Catalysed by phosphoribosylglycinamide formyltransferase 2: AFA91_01585, AFA91_14260.
Step 4: 5'-Phosphoribosyl-N-formylglycinamide => 2-(Formamido)-N1-(5'-phosphoribosyl)acetamidine. ATP + 5'-Phosphoribosyl-N-formylglycinamide + L-Glutamine + H2O <=> ADP + Orthophosphate + 2-(Formamido)-N1-(5'-phosphoribosyl)acetamidine + L-Glutamate (R04463, EC 6.3.5.3). Catalysed by phosphoribosylformylglycinamidine synthase subunit PurS: AFA91_11560; phosphoribosylformylglycinamidine synthase subunit PurQ / glutaminase: AFA91_11565; phosphoribosylformylglycinamidine synthase subunit PurL: AFA91_11605.
Step 5: 2-(Formamido)-N1-(5'-phosphoribosyl)acetamidine => Aminoimidazole ribotide. ATP + 2-(Formamido)-N1-(5'-phosphoribosyl)acetamidine <=> ADP + Orthophosphate + Aminoimidazole ribotide (R04208, EC 6.3.3.1). Catalysed by phosphoribosylformylglycinamidine cyclo-ligase: AFA91_11655.
Step 6: Aminoimidazole ribotide => 5-Carboxyamino-1-(5-phospho-D-ribosyl)imidazole. ATP + Aminoimidazole ribotide + HCO3- <=> ADP + Orthophosphate + 5-Carboxyamino-1-(5-phospho-D-ribosyl)imidazole (R07404, EC 6.3.4.18). Catalysed by 5-(carboxyamino)imidazole ribonucleotide synthase: AFA91_29815.
Step 7: 5-Carboxyamino-1-(5-phospho-D-ribosyl)imidazole <=> 1-(5-Phospho-D-ribosyl)-5-amino-4-imidazolecarboxylate (R07405, EC 5.4.99.18). Catalysed by 5-(carboxyamino)imidazole ribonucleotide mutase: AFA91_29810.
Step 8: 1-(5-Phospho-D-ribosyl)-5-amino-4-imidazolecarboxylate <=> 1-(5'-Phosphoribosyl)-5-amino-4-(N-succinocarboxamide)-imidazole. ATP + 1-(5-Phospho-D-ribosyl)-5-amino-4-imidazolecarboxylate + L-Aspartate <=> ADP + Orthophosphate + 1-(5'-Phosphoribosyl)-5-amino-4-(N-succinocarboxamide)-imidazole (R04591, EC 6.3.2.6). Catalysed by phosphoribosylaminoimidazole-succinocarboxamide synthase: AFA91_11515.
Step 9: 1-(5'-Phosphoribosyl)-5-amino-4-(N-succinocarboxamide)-imidazole <=> 1-(5'-Phosphoribosyl)-5-amino-4-imidazolecarboxamide. 1-(5'-Phosphoribosyl)-5-amino-4-(N-succinocarboxamide)-imidazole <=> Fumarate + 1-(5'-Phosphoribosyl)-5-amino-4-imidazolecarboxamide (R04559, EC 4.3.2.2). Catalysed by adenylosuccinate lyase: AFA91_11485.
Step 10: 1-(5'-Phosphoribosyl)-5-amino-4-imidazolecarboxamide => 1-(5'-Phosphoribosyl)-5-formamido-4-imidazolecarboxamide. 10-Formyltetrahydrofolate + 1-(5'-Phosphoribosyl)-5-amino-4-imidazolecarboxamide <=> Tetrahydrofolate + 1-(5'-Phosphoribosyl)-5-formamido-4-imidazolecarboxamide (R04560, EC 2.1.2.3). Catalysed by phosphoribosylaminoimidazolecarboxamide formyltransferase / IMP cyclohydrolase: purH (AFA91_13080).
Step 11: 1-(5'-Phosphoribosyl)-5-formamido-4-imidazolecarboxamide <=> IMP. IMP + H2O <=> 1-(5'-Phosphoribosyl)-5-formamido-4-imidazolecarboxamide (R01127, EC 3.5.4.10). Catalysed by phosphoribosylaminoimidazolecarboxamide formyltransferase / IMP cyclohydrolase: purH.

Purine degradation, xanthine => urea (module M00546, complete in this genome)
Step 1: Xanthine => Urate. Xanthine + NAD+ + H2O <=> Urate + NADH + H+ (R02103, EC 1.17.1.4). Catalysed by xanthine dehydrogenase YagR molybdenum-binding subunit: AFA91_00905, AFA91_02000, AFA91_19650, AFA91_28155; xanthine dehydrogenase YagS FAD-binding subunit: AFA91_00900, AFA91_01995, AFA91_19655, AFA91_28145; xanthine dehydrogenase YagT iron-sulfur-binding subunit: AFA91_00895, AFA91_01990, AFA91_19660, AFA91_28150.
Step 2: Urate => 5-Hydroxyisourate. Urate + Oxygen + H2O <=> 5-Hydroxyisourate + Hydrogen peroxide (R02106, EC 1.7.3.3). Catalysed by urate oxidase: AFA91_32355.
Step 3: 5-Hydroxyisourate => 5-Hydroxy-2-oxo-4-ureido-2,5-dihydro-1H-imidazole-5-carboxylate. 5-Hydroxyisourate + H2O <=> 5-Hydroxy-2-oxo-4-ureido-2,5-dihydro-1H-imidazole-5-carboxylate (R06601, EC 3.5.2.17). Catalysed by 5-hydroxyisourate hydrolase: AFA91_32360.
Step 4: 5-Hydroxy-2-oxo-4-ureido-2,5-dihydro-1H-imidazole-5-carboxylate => (S)-Allantoin. 5-Hydroxy-2-oxo-4-ureido-2,5-dihydro-1H-imidazole-5-carboxylate <=> (S)-Allantoin + CO2 (R06604, EC 4.1.1.97). Catalysed by 2-oxo-4-hydroxy-4-carboxy-5-ureidoimidazoline decarboxylase: AFA91_10145, AFA91_32365.
Step 5: (S)-Allantoin <=> Allantoate. (S)-Allantoin + H2O <=> Allantoate (R02425, EC 3.5.2.5). Catalysed by allantoinase: AFA91_23175; allantoinase: AFA91_12010.
Step 6: Allantoate <=> Urea. Allantoate + H2O <=> (S)-Ureidoglycolate + Urea (R02422, EC 3.5.3.4). Catalysed by allantoicase: AFA91_12015.

Adenine ribonucleotide degradation, AMP => Urate (module M00958, complete in this genome)
Step 1: AMP => IMP. Reaction R00181. No gene is listed for this step.
Step 2: IMP => Inosine. IMP + H2O <=> Inosine + Orthophosphate (R01126, EC 3.1.3.5). Catalysed by 5'-nucleotidase: AFA91_27240; 5'/3'-nucleotidase: AFA91_06035.
Step 3: From the substrate of step 1: AMP => Adenosine. AMP + H2O <=> Adenosine + Orthophosphate (R00183, EC 3.1.3.5). Catalysed by 5'-nucleotidase: AFA91_27240; 5'/3'-nucleotidase: AFA91_06035.
Step 4: Adenosine => Inosine. Adenosine + H2O <=> Inosine + Ammonia (R01560, EC 3.5.4.4). Catalysed by adenosine deaminase: AFA91_30575; purine-nucleoside/S-methyl-5'-thioadenosine phosphorylase / adenosine deaminase: AFA91_18985.
Step 5: Inosine <=> Hypoxanthine. Inosine + Orthophosphate <=> Hypoxanthine + alpha-D-Ribose 1-phosphate (R01863, EC 2.4.2.1). Catalysed by purine-nucleoside phosphorylase: AFA91_30415; purine-nucleoside/S-methyl-5'-thioadenosine phosphorylase / adenosine deaminase: AFA91_18985.
Step 6: Hypoxanthine => Xanthine. Hypoxanthine + NAD+ + H2O <=> Xanthine + NADH + H+ (R01768, EC 1.17.1.4). Catalysed by xanthine dehydrogenase YagR molybdenum-binding subunit: AFA91_00905, AFA91_02000, AFA91_19650, AFA91_28155; xanthine dehydrogenase YagS FAD-binding subunit: AFA91_00900, AFA91_01995, AFA91_19655, AFA91_28145; xanthine dehydrogenase YagT iron-sulfur-binding subunit: AFA91_00895, AFA91_01990, AFA91_19660, AFA91_28150.
Step 7: Xanthine => Urate. Reaction R02103 (AFA91_00905, AFA91_02000, AFA91_19650, AFA91_28155, AFA91_00900, AFA91_01995, AFA91_19655, AFA91_28145, AFA91_00895, AFA91_01990, AFA91_19660, AFA91_28150), as in step 1 of module M00546.

Guanine ribonucleotide biosynthesis, IMP => GDP,GTP (module M00050, complete in this genome)
Step 1: IMP => Xanthosine 5'-phosphate. IMP + NAD+ + H2O <=> Xanthosine 5'-phosphate + NADH + H+ (R01130, EC 1.1.1.205). Catalysed by IMP dehydrogenase: AFA91_30930, AFA91_30935.
Step 2: Xanthosine 5'-phosphate => GMP. ATP + Xanthosine 5'-phosphate + Ammonia <=> AMP + Diphosphate + GMP (R01230, EC 6.3.5.2). Catalysed by GMP synthase (glutamine-hydrolysing): AFA91_30885. Alternatively: ATP + Xanthosine 5'-phosphate + L-Glutamine + H2O <=> AMP + Diphosphate + GMP + L-Glutamate (R01231, EC 6.3.5.2). Catalysed by GMP synthase (glutamine-hydrolysing): AFA91_30885.
Step 3: GMP <=> GDP. ATP + GMP <=> ADP + GDP (R00332, EC 2.7.4.8). Catalysed by guanylate kinase: AFA91_24525.
Step 4: GDP <=> GTP. ATP + GDP <=> ADP + GTP (R00330, EC 2.7.4.6). Catalysed by nucleoside-diphosphate kinase: AFA91_17410.

Adenine ribonucleotide biosynthesis, IMP => ADP,ATP (module M00049, complete in this genome)
Step 1: IMP => N6-(1,2-Dicarboxyethyl)-AMP. GTP + IMP + L-Aspartate <=> GDP + Orthophosphate + N6-(1,2-Dicarboxyethyl)-AMP (R01135, EC 6.3.4.4). Catalysed by adenylosuccinate synthase: AFA91_01615.
Step 2: N6-(1,2-Dicarboxyethyl)-AMP => AMP. N6-(1,2-Dicarboxyethyl)-AMP <=> Fumarate + AMP (R01083, EC 4.3.2.2). Catalysed by adenylosuccinate lyase: AFA91_11485.
Step 3: AMP <=> ADP. ATP + AMP <=> 2 ADP (R00127, EC 2.7.4.3). Catalysed by adenylate kinase: AFA91_31475.
Step 4: ADP <=> ATP. ATP + NDP <=> ADP + Nucleoside triphosphate (R00331, EC 2.7.4.6). Catalysed by nucleoside-diphosphate kinase: AFA91_17410.

Deoxyribonucleotide biosynthesis, ADP/GDP/CDP/UDP => dATP/dGTP/dCTP/dUTP (module M00053, complete in this genome)
Step 1: ADP => dADP. dADP + Thioredoxin disulfide + H2O <=> Thioredoxin + ADP (R02017, EC 1.17.4.1). Catalysed by ribonucleoside-diphosphate reductase alpha chain: AFA91_28035; ribonucleoside-diphosphate reductase beta chain: AFA91_08625, AFA91_27980.
Step 2: dADP <=> dATP. ATP + dADP <=> ADP + dATP (R01137, EC 2.7.4.6). Catalysed by nucleoside-diphosphate kinase: AFA91_17410.
Step 3: New starting compound: GDP => dGDP. dGDP + Thioredoxin disulfide + H2O <=> GDP + Thioredoxin (R02019, EC 1.17.4.1). Catalysed by ribonucleoside-diphosphate reductase alpha chain: AFA91_28035; ribonucleoside-diphosphate reductase beta chain: AFA91_08625, AFA91_27980.
Step 4: dGDP <=> dGTP. ATP + dGDP <=> ADP + dGTP (R01857, EC 2.7.4.6). Catalysed by nucleoside-diphosphate kinase: AFA91_17410.
Step 5: New starting compound: CDP => dCDP. dCDP + Thioredoxin disulfide + H2O <=> Thioredoxin + CDP (R02024, EC 1.17.4.1). Catalysed by ribonucleoside-diphosphate reductase alpha chain: AFA91_28035; ribonucleoside-diphosphate reductase beta chain: AFA91_08625, AFA91_27980.
Step 6: dCDP => dCTP. ATP + dCDP <=> ADP + dCTP (R02326, EC 2.7.4.6). Catalysed by nucleoside-diphosphate kinase: AFA91_17410.
Step 7: New starting compound: UDP => dUDP. dUDP + Thioredoxin disulfide + H2O <=> Thioredoxin + UDP (R02018, EC 1.17.4.1). Catalysed by ribonucleoside-diphosphate reductase alpha chain: AFA91_28035; ribonucleoside-diphosphate reductase beta chain: AFA91_08625, AFA91_27980.
Step 8: dUDP => dUTP. ATP + dUDP <=> ADP + dUTP (R02331, EC 2.7.4.6). Catalysed by nucleoside-diphosphate kinase: AFA91_17410.

Guanine ribonucleotide degradation, GMP => Urate (module M00959, complete in this genome)
Step 1: GMP => Guanosine. GMP + H2O <=> Guanosine + Orthophosphate (R01227, EC 3.1.3.5). Catalysed by 5'-nucleotidase: AFA91_27240; 5'/3'-nucleotidase: AFA91_06035.
Step 2: Guanosine <=> Guanine. Guanosine + Orthophosphate <=> Guanine + alpha-D-Ribose 1-phosphate (R02147, EC 2.4.2.1). Catalysed by purine-nucleoside phosphorylase: AFA91_30415; purine-nucleoside/S-methyl-5'-thioadenosine phosphorylase / adenosine deaminase: AFA91_18985.
Step 3: Guanine => Xanthine. Guanine + H2O <=> Xanthine + Ammonia (R01676, EC 3.5.4.3). Catalysed by guanine deaminase: AFA91_32345.
Step 4: Xanthine => Urate. Reaction R02103 (AFA91_00905, AFA91_02000, AFA91_19650, AFA91_28155, AFA91_00900, AFA91_01995, AFA91_19655, AFA91_28145, AFA91_00895, AFA91_01990, AFA91_19660, AFA91_28150), as in step 1 of module M00546.

Further reactions
- D-Ribose 5-phosphate => 5-Phospho-alpha-D-ribose 1-diphosphate. ATP + D-Ribose 5-phosphate <=> AMP + 5-Phospho-alpha-D-ribose 1-diphosphate (R01049, EC 2.7.6.1). Catalysed by ribose-phosphate pyrophosphokinase: AFA91_13570.
- 1-(5'-Phosphoribosyl)-5-amino-4-imidazolecarboxamide <=> 5-Amino-4-imidazolecarboxyamide. 1-(5'-Phosphoribosyl)-5-amino-4-imidazolecarboxamide + Diphosphate <=> 5-Amino-4-imidazolecarboxyamide + 5-Phospho-alpha-D-ribose 1-diphosphate (R04378, EC 2.4.2.7). Catalysed by adenine phosphoribosyltransferase: AFA91_25040.
- Hypoxanthine => IMP. IMP + Diphosphate <=> Hypoxanthine + 5-Phospho-alpha-D-ribose 1-diphosphate (R01132, EC 2.4.2.8). Catalysed by hypoxanthine phosphoribosyltransferase: AFA91_10225.
- Adenine <=> Deoxyadenosine. Deoxyadenosine + Orthophosphate <=> Adenine + 2-Deoxy-D-ribose 1-phosphate (R02557, EC 2.4.2.1). Catalysed by purine-nucleoside phosphorylase: AFA91_30415.
- dAMP <=> dADP. ATP + dAMP <=> ADP + dADP (R01547, EC 2.7.4.3). Catalysed by adenylate kinase: AFA91_31475.
- dAMP <=> Deoxyadenosine. dAMP + H2O <=> Deoxyadenosine + Orthophosphate (R02088, EC 3.1.3.5). Catalysed by 5'-nucleotidase: AFA91_27240; 5'/3'-nucleotidase: AFA91_06035.
- Deoxyadenosine => Deoxyinosine. Deoxyadenosine + H2O <=> Deoxyinosine + Ammonia (R02556, EC 3.5.4.4). Catalysed by adenosine deaminase: AFA91_30575.
- Deoxyinosine <=> Hypoxanthine. Deoxyinosine + Orthophosphate <=> Hypoxanthine + 2-Deoxy-D-ribose 1-phosphate (R02748, EC 2.4.2.1). Catalysed by purine-nucleoside phosphorylase: AFA91_30415.
- AMP <=> Adenine. AMP + Diphosphate <=> Adenine + 5-Phospho-alpha-D-ribose 1-diphosphate (R00190, EC 2.4.2.7). Catalysed by adenine phosphoribosyltransferase: AFA91_25040.
- Inosine => Hypoxanthine. Inosine + H2O <=> Hypoxanthine + D-Ribose (R01770, EC 3.2.2.1). Catalysed by purine nucleosidase: AFA91_30820.
- Adenosine <=> AMP. ATP + Adenosine <=> ADP + AMP (R00185, EC 2.7.1.20). Catalysed by adenosine kinase: AFA91_18750.
- Adenosine => Adenine. Adenosine + H2O <=> Adenine + D-Ribose (R01245, EC 3.2.2.1). Catalysed by purine nucleosidase: AFA91_30820.
- Adenosine <=> Adenine. Adenosine + Orthophosphate <=> Adenine + alpha-D-Ribose 1-phosphate (R01561, EC 2.4.2.1). Catalysed by purine-nucleoside phosphorylase: AFA91_30415; purine-nucleoside/S-methyl-5'-thioadenosine phosphorylase / adenosine deaminase: AFA91_18985.
- Xanthine => Xanthosine 5'-phosphate. Xanthosine 5'-phosphate + Diphosphate <=> Xanthine + 5-Phospho-alpha-D-ribose 1-diphosphate (R02142, EC 2.4.2.8). Catalysed by hypoxanthine phosphoribosyltransferase: AFA91_10225.
- Xanthosine 5'-phosphate => Xanthosine. Xanthosine 5'-phosphate + H2O <=> Xanthosine + Orthophosphate (R02719, EC 3.1.3.5). Catalysed by 5'-nucleotidase: AFA91_27240; 5'/3'-nucleotidase: AFA91_06035.
- Xanthosine => Xanthine. Xanthosine + H2O <=> Xanthine + D-Ribose (R02143, EC 3.2.2.1). Catalysed by purine nucleosidase: AFA91_30820.
- Xanthosine <=> Xanthine. Xanthosine + Orthophosphate <=> Xanthine + alpha-D-Ribose 1-phosphate (R02297, EC 2.4.2.1). Catalysed by purine-nucleoside phosphorylase: AFA91_30415.
- (S)-Allantoin <=> (R)(-)-Allantoin (R03925, EC 5.1.99.3). Catalysed by allantoin racemase: AFA91_12005, AFA91_23165.
- (S)-Ureidoglycine => (S)-Ureidoglycolate. (S)-Ureidoglycine + H2O <=> (S)-Ureidoglycolate + Ammonia (R05554, EC 3.5.3.26). Catalysed by (S)-ureidoglycine aminohydrolase: AFA91_23160.
- Urea => HCO3- + Ammonia. Urea + 2 H2O <=> HCO3- + 2 Ammonia (R13420, EC 3.5.1.5). Catalysed by urease subunit alpha: ureC (AFA91_21755); urease subunit beta: ureB (AFA91_21750); urease subunit gamma: AFA91_21745.
- Oxamate => Oxalate + Ammonia. Oxamate + H2O <=> Oxalate + Ammonia (R11617, EC 3.5.1.126). Catalysed by oxamate amidohydrolase: AFA91_30860.
- ADP => P1,P4-Bis(5'-adenosyl)tetraphosphate. ADP + ATP <=> Orthophosphate + P1,P4-Bis(5'-adenosyl)tetraphosphate (R00126, EC 2.7.7.53). Catalysed by ATP adenylyltransferase: AFA91_25205.
- ATP => AMP. ATP + H2O <=> AMP + Diphosphate (R00087, EC 3.6.1.9). Catalysed by nucleoside triphosphate diphosphatase: AFA91_13605.
- ATP => 3',5'-Cyclic AMP. ATP <=> 3',5'-Cyclic AMP + Diphosphate (R00089, EC 4.6.1.1). Catalysed by adenylate cyclase: AFA91_03030, AFA91_07925, AFA91_15420, AFA91_16385, AFA91_23650, AFA91_30990.
- GMP => IMP. IMP + Ammonia + NADP+ <=> GMP + NADPH + H+ (R01134, EC 1.7.1.7). Catalysed by GMP reductase: AFA91_21715.
- Guanosine => Guanine. Guanosine + H2O <=> Guanine + D-Ribose (R01677, EC 3.2.2.1). Catalysed by purine nucleosidase: AFA91_30820.
- Guanine => GMP. GMP + Diphosphate <=> Guanine + 5-Phospho-alpha-D-ribose 1-diphosphate (R01229, EC 2.4.2.8). Catalysed by hypoxanthine phosphoribosyltransferase: AFA91_10225.
- dGTP => dGMP. dGTP + H2O <=> dGMP + Diphosphate (R01855, EC 3.6.1.-). Catalysed by XTP/dITP diphosphohydrolase: AFA91_16000.
- dGMP <=> Deoxyguanosine. dGMP + H2O <=> Deoxyguanosine + Orthophosphate (R01968, EC 3.1.3.5). Catalysed by 5'-nucleotidase: AFA91_27240; 5'/3'-nucleotidase: AFA91_06035.
- dGMP <=> dGDP. ATP + dGMP <=> ADP + dGDP (R02090, EC 2.7.4.8). Catalysed by guanylate kinase: AFA91_24525.
- N6-Succino-2-amino-2'-deoxyadenylate => dZMP. N6-Succino-2-amino-2'-deoxyadenylate <=> dZMP + Fumarate (R12851, EC 4.3.2.2). Catalysed by adenylosuccinate lyase: AFA91_11485.
- dZMP => dZDP. dZMP + ATP <=> dZDP + ADP (R12852, EC 2.7.4.8). Catalysed by guanylate kinase: AFA91_24525.
- dZDP => dZTP. dZDP + ATP <=> dZTP + ADP (R12853, EC 2.7.4.6). Catalysed by nucleoside-diphosphate kinase: AFA91_17410.
- Deoxyguanosine <=> Guanine. Deoxyguanosine + Orthophosphate <=> Guanine + 2-Deoxy-D-ribose 1-phosphate (R01969, EC 2.4.2.1). Catalysed by purine-nucleoside phosphorylase: AFA91_30415.
- dGTP => Deoxyguanosine. dGTP + H2O <=> Deoxyguanosine + Triphosphate (R01856, EC 3.1.5.1). Catalysed by dGTPase: AFA91_18035.
- GTP => GMP. GTP + H2O <=> GMP + Diphosphate (R00426, EC 3.6.1.9). Catalysed by nucleoside triphosphate diphosphatase: AFA91_13605.
- GTP => Guanosine 3'-diphosphate 5'-triphosphate. ATP + GTP <=> AMP + Guanosine 3'-diphosphate 5'-triphosphate (R00429, EC 2.7.6.5). Catalysed by GTP diphosphokinase / guanosine-3',5'-bis(diphosphate) 3'-diphosphatase: AFA91_25035.
- Guanosine 3'-diphosphate 5'-triphosphate <=> Guanosine 3',5'-bis(diphosphate). Guanosine 3'-diphosphate 5'-triphosphate + H2O <=> Guanosine 3',5'-bis(diphosphate) + Orthophosphate (R03409, EC 3.6.1.11, 3.6.1.40). Catalysed by exopolyphosphatase / guanosine-5'-triphosphate,3'-diphosphate pyrophosphatase: AFA91_00485, AFA91_13650.
- Guanosine 3',5'-bis(diphosphate) <=> GDP. Guanosine 3',5'-bis(diphosphate) + H2O <=> GDP + Diphosphate (R00336, EC 3.1.7.2). Catalysed by GTP diphosphokinase / guanosine-3',5'-bis(diphosphate) 3'-diphosphatase: AFA91_25035.
- GTP => 3',5'-Cyclic GMP. GTP <=> 3',5'-Cyclic GMP + Diphosphate (R00434, EC 4.6.1.1). Catalysed by adenylate cyclase: AFA91_03030, AFA91_07925, AFA91_15420, AFA91_16385, AFA91_23650, AFA91_30990.
- IDP <=> ITP. ATP + IDP <=> ADP + ITP (R00722, EC 2.7.4.6). Catalysed by nucleoside-diphosphate kinase: AFA91_17410.
- ITP => IMP. ITP + H2O <=> IMP + Diphosphate (R00720, EC 3.6.1.66). Catalysed by XTP/dITP diphosphohydrolase: AFA91_16000; nucleoside triphosphate diphosphatase: AFA91_13605.
- alpha-D-Ribose 1-phosphate <=> D-Ribose 5-phosphate (R01057, EC 5.4.2.2). Catalysed by phosphoglucomutase: AFA91_28465.
- XTP => Xanthosine 5'-phosphate. XTP + H2O <=> Xanthosine 5'-phosphate + Diphosphate (R02720, EC 3.6.1.66). Catalysed by XTP/dITP diphosphohydrolase: AFA91_16000.
- dIDP <=> dITP. ATP + dIDP <=> ADP + dITP (R03530, EC 2.7.4.6). Catalysed by nucleoside-diphosphate kinase: AFA91_17410.
- dITP => 2'-Deoxyinosine 5'-phosphate. dITP + H2O <=> 2'-Deoxyinosine 5'-phosphate + Diphosphate (R03531, EC 3.6.1.66). Catalysed by XTP/dITP diphosphohydrolase: AFA91_16000.
- 3'-AMP => Adenosine. 3'-AMP + H2O <=> Adenosine + Orthophosphate (R01562, EC 3.1.3.6). Catalysed by 5'/3'-nucleotidase: AFA91_06035.
- Guanosine 3'-phosphate => Guanosine. Guanosine 3'-phosphate + H2O <=> Guanosine + Orthophosphate (R02148, EC 3.1.3.6). Catalysed by 5'/3'-nucleotidase: AFA91_06035.
- Sulfate => Adenylyl sulfate. ATP + Sulfate <=> Diphosphate + Adenylyl sulfate (R00529, EC 2.7.7.4). Catalysed by bifunctional enzyme CysN/CysC: AFA91_15585; sulfate adenylyltransferase subunit 2: AFA91_15580.
- Adenylyl sulfate => 3'-Phosphoadenylyl sulfate. ATP + Adenylyl sulfate <=> ADP + 3'-Phosphoadenylyl sulfate (R00509, EC 2.7.1.25). Catalysed by bifunctional enzyme CysN/CysC: AFA91_15585.
- Adenylyl sulfate => P1,P4-Bis(5'-adenosyl)tetraphosphate. Adenylyl sulfate + ATP <=> Sulfate + P1,P4-Bis(5'-adenosyl)tetraphosphate (R01618, EC 2.7.7.53). Catalysed by ATP adenylyltransferase: AFA91_25205.

Modules complete in this genome
- De novo purine biosynthesis, PRPP + glutamine => IMP (M00048)
- Adenine ribonucleotide biosynthesis, IMP => ADP,ATP (M00049)
- Guanine ribonucleotide biosynthesis, IMP => GDP,GTP (M00050)
- Deoxyribonucleotide biosynthesis, ADP/GDP/CDP/UDP => dATP/dGTP/dCTP/dUTP (M00053)
- PRPP biosynthesis, ribose-5P => PRPP (M00005)
- Purine degradation, xanthine => urea (M00546)
- Guanine ribonucleotide degradation, GMP => Urate (M00959)
- Adenine ribonucleotide degradation, AMP => Urate (M00958)
